EMBL GEMs Paenibacillus fonticola DSM 21315: Vitamins and Cofactor Biosynthesis
Organism: Paenibacillus fonticola DSM 21315
5 reactions and 6 genes.
The model file names no subsystems; reactions are grouped by the subsystem or pathway that their identifiers have in BiGG, VMH, KEGG or MetaCyc, so a group may be only a fragment of its pathway.

1. Futalosine synthase
   Chorismate + H+ + IMP + Phosphoenolpyruvate → CO2 + 2 Phosphate + Pyruvate + Futalosine  (cytosol)
   Genes: WP_019640363.1

2. Futalosine hydrolase, EC 3.2.2.26
   H2O + Futalosine → Hypoxanthine + De-hypoxanthine futalosine  (cytosol)
   Genes: WP_084662802.1

3. Dehypoxanthinylfutalosine cyclase
   2 S-Adenosyl-L-methionine + 2 Flavodoxin reduced + De-hypoxanthine futalosine → 2 5'-Deoxyadenosine + 2 Flavodoxin semi oxidized + 2 L-Methionine + Cyclic de-hypoxanthine futalosine  (cytosol)
   Genes: WP_019638416.1 or WP_026342042.1

4. 1,4-dihydroxy-6-naphthoate synthase
   Cyclic de-hypoxanthine futalosine → 1,4-Dihydroxy-2-naphthoate + D-Glyceraldehyde  (cytosol)
   Genes: WP_019637968.1

5. Phosphopantothenate-cysteine ligase, EC 6.3.2.5
   D-4'-Phosphopantothenate + CTP + L-Cysteine → N-((R)-4-Phosphopantothenoyl)-L-cysteine + CDP + H+ + Phosphate  (cytosol)
   Genes: WP_019639069.1